Organism: Alcaligenes pakistanensis. Proteins placed by automatic annotation (unreviewed entries).

Sub-pathway: L-homocysteine from S-adenosyl-L-homocysteine
Step 1 of 1: adenosylhomocysteinase (EC 3.13.2.1). Genes: ahcY (GCM10010096_11400, A0A8H9M706)
  S-adenosyl-L-homocysteine + H2O = L-homocysteine + adenosine [RHEA:21708]

Pathway: L-homocysteine biosynthesis (amino-acid biosynthesis) in Alcaligenes pakistanensis.
